Organism: Manihot esculenta
Source: MapMan bin assignment (MapMan store resource 540)

Genes assigned to this bin (2):
- LOC110618256 (transcription factor LAF1)
- LOC110630661 (transcription factor LAF1)

MapMan bin: External stimuli response > light > red/far red light > regulatory protein (LAF1) of phytochrome signalling pathway
Identifier: 26.1.1.3
Parent bin: External stimuli response > light > red/far red light
